RHO GTPases activate PKNs

Organism: Danio rerio
Source: Reactome R-DRE-5625740

Inferred computationally, by protein orthology, from the curated human pathway; names of forms and residue numbers follow that pathway's proteins.

Part of: RHO GTPase Effectors
Child pathways:
- Activated PKN1 stimulates transcription of AR (androgen receptor) regulated genes KLK2 and KLK3

Evidence (PubMed): 18006505, 10619026, 18429822, 14514689, 12783890, 7673228, 19723632, 10467162, 9175763, 9988689, 24128008, 10924361, 11134534, 21351730, 21749319, 10753910, 9030526

Steps in order:

Step 1. RHOA, RHOB, RHOC and RAC1 bind PKN1, PKN2 or PKN3
Reaction: PKN1-3 [cytosol] + RHOA,RHOB,RHOC,RAC1:GTP [plasma membrane] → RHOA,RHOB,RHOC,RAC1:GTP:PKN1-3 [plasma membrane]
Where:
  PKN1-3 = any of PKN1 (pkn1b), PKN2 (pkn2b), Homologues of PKN3
  Homologues of PKN3 = any of PKN3 (pkn2a), PKN3 (pkn2b), PKN3
  RHOA,RHOB,RHOC,RAC1:GTP = complex of RHOA,RHOB,RHOC,RAC1, GTP
  RHOA,RHOB,RHOC,RAC1 = any of RHOA (rhoac), RHOB (rhoaa), RHOC (rhocb), rac1a
  RHOA,RHOB,RHOC,RAC1:GTP:PKN1-3 = complex of PKN1-3, RHOA,RHOB,RHOC,RAC1:GTP
Evidence (PubMed): 18006505, 10619026, 14514689, 9988689, 24128008, 21351730
Leads to: step 2

Step 2. RHOA,RHOB,RHOC,RAC1:GTP:PKN1,2,3 binds PDPK1:PIP3
Reaction: PDPK1:PIP3 + RHOA,RHOB,RHOC,RAC1:GTP:PKN1-3 → RHOA,RHOB,RHOC,RAC1:GTP:PKN1-3:PDPK1:PIP3
Compartment: plasma membrane
Where:
  PDPK1:PIP3 = complex of PIP3, PDPK1 (pdpk1b)
  PIP3 = 1-phosphatidyl-1D-myo-inositol 3,4,5-trisphosphate(7-)
  RHOA,RHOB,RHOC,RAC1:GTP:PKN1-3:PDPK1:PIP3 = complex of PDPK1:PIP3, RHOA,RHOB,RHOC,RAC1:GTP:PKN1-3
Evidence (PubMed): 12783890, 10753910
Follows, from another pathway: Activation of RAC1 by the PXN:CRK complex (in PTK6 Regulates RHO GTPases, RAS GTPase and MAP kinases)
Leads to: step 3

Step 3. PDPK1 phosphorylates PKN1,2,3
Reaction: RHOA,RHOB,RHOC,RAC1:GTP:PKN1-3:PDPK1:PIP3 [plasma membrane] + ATP [cytosol] → RHOA,RHOB,RHOC,RAC1:GTP [plasma membrane] + PDPK1:PIP3 [plasma membrane] + p-T774-PKN1,p-T816-PKN2,p-T718-PKN3 [cytosol] + ADP [cytosol]
Enzyme or catalyst: RHOA,RHOB,RHOC,RAC1:GTP:PKN1-3:PDPK1:PIP3 [plasma membrane], protein serine/threonine kinase activity (active unit: PDPK1:PIP3) (EC 2.7.11.-)
Where:
  p-T774-PKN1,p-T816-PKN2,p-T718-PKN3 = any of p-T774-PKN1 (pkn1b), p-T816-PKN2 (pkn2b), Homologues of p-T718-PKN3
  p-T774-PKN1 (pkn1b): with O-phospho-L-threonine at 774
  p-T816-PKN2 (pkn2b): with O-phospho-L-threonine at 816
  Homologues of p-T718-PKN3 = any of p-T718-PKN3 (pkn2a), p-T718-PKN3 (pkn2b), p-T718-PKN3 (pkn3)
  p-T718-PKN3 (pkn2a): with O-phospho-L-threonine at 718
  p-T718-PKN3 (pkn2b): with O-phospho-L-threonine at 718
  p-T718-PKN3 (pkn3): with O-phospho-L-threonine at 718
Evidence (PubMed): 19723632, 12783890, 10753910
Leads to: step 7, step 4
Leads on, in another pathway, to: Phosphorylated PKN1 binds androgen receptor (AR) (in Activated PKN1 stimulates transcription of AR (androgen receptor) regulated genes KLK2 and KLK3)

Step 4. p-T774-PKN1 binds CDC25C
Reaction: p-T774-PKN1 (pkn1b) + cdc25b(1-473) → p-T774-PKN1:CDC25C
Compartment: cytosol
Where:
  p-T774-PKN1:CDC25C = complex of p-T774-PKN1 (pkn1b), cdc25b(1-473)
Evidence (PubMed): 15791647
Leads to: step 5

Step 5. p-T774-PKN1 phosphorylates CDC25C
Reaction: p-T774-PKN1:CDC25C + ATP → p-T774-PKN1 (pkn1b) + ADP + phospho-cdc25b(1-473) {O-phospho-L-serine at 216}
Compartment: cytosol
Enzyme or catalyst: p-T774-PKN1:CDC25C, protein serine/threonine kinase activity (active unit: p-T774-PKN1 (pkn1b)) (EC 2.7.11.-)
Evidence (PubMed): 15791647, 11134534, 21749319
Leads to: step 6
Leads on, in another pathway, to: p-S216-CDC25C translocates to the cytosol (in Chk1/Chk2(Cds1) mediated inactivation of Cyclin B:Cdk1 complex)

Step 6. Association of p-S216-CDC25C with 14-3-3 proteins
Reaction: phospho-cdc25b(1-473) {O-phospho-L-serine at 216} + 14-3-3 dimer → p-S216-CDC25C:14-3-3 protein complex
Compartment: cytosol
Where:
  14-3-3 dimer = any of YWHAH dimer, YWHAG dimer, SFN dimer, YWHAQ dimer, YWHAB dimer, YWHAE dimer
  YWHAH dimer = complex of 2 YWHAH
  YWHAG dimer = complex of 2 Homologues of YWHAG
  Homologues of YWHAG = any of ywhag2, ywhag1
  SFN dimer = complex of 2 Homologues of SFN
  Homologues of SFN = any of ywhaqa, ywhaqb(1-248)
  YWHAQ dimer = complex of 2 ywhaqb(1-245)
  YWHAB dimer = complex of 2 Homologues of YWHAB
  Homologues of YWHAB = any of ywhaba, ywhabb
  YWHAE dimer = complex of 2 ywhae1
  p-S216-CDC25C:14-3-3 protein complex = complex of phospho-cdc25b(1-473) {O-phospho-L-serine at 216}, 14-3-3 dimer
Evidence (PubMed): 11313932, 9278512, 9889122, 10330186
Follows, from another pathway: p-S216-CDC25C translocates to the cytosol (in Chk1/Chk2(Cds1) mediated inactivation of Cyclin B:Cdk1 complex)

Step 7. p-T774-PKN1 phosphorylates PPP1R14A
Reaction: ppp1r14aa + ATP → phospho-ppp1r14aa + ADP
Compartment: cytosol
Enzyme or catalyst: p-T774-PKN1 (pkn1b), protein serine/threonine kinase activity (EC 2.7.11.-)
Where:
  phospho-ppp1r14aa: with O-phospho-L-threonine at 38
Evidence (PubMed): 15003508, 17301291, 10924361
Leads to: step 8

Step 8. p-T38-PPP1R14A binds MLCP
Reaction: phospho-ppp1r14aa + Myosin phosphatase → MLCP:p-T38-PPP1R14A
Compartment: cytosol
Where:
  Myosin phosphatase = complex of ppp1cbl, ppp1r12a(1-1030), ppp1r12a(1-982)
  MLCP:p-T38-PPP1R14A = complex of phospho-ppp1r14aa, Myosin phosphatase
Evidence (PubMed): 15184667

Genes (sub-pathways included) (48): E7FE07, R4GE15, ar, cdc25b, h2af1al, h2ax, h2ax1, h2az2a, h2az2b, hist1h2a10, hist1h2a3, hist1h2a4, hist1h2a6, hist2h2l, hist2h3ca1, kdm1a, kdm4c, ncoa2, pdpk1b, pkn1b, pkn2a, pkn2b, pkn3, ppp1cbl, ppp1r12a, ppp1r14aa, rac1a, rhoaa, rhoac, rhocb, si:ch1073-153i20.5, si:ch1073-159d7.11, si:ch1073-159d7.2, si:ch211-113a14.25, si:dkey-23a13.22, si:dkey-261m9.19, si:dkey-261m9.6, ywhaba, ywhabb, ywhae1, ywhag1, ywhag2, ywhah, ywhaqa, ywhaqb, zgc:173585, zgc:173587, zgc:194989